EMBL GEMs Methylomonas methanica MC09: Threonine and Lysine Metabolism
Organism: Methylomonas methanica MC09
11 reactions and 13 genes.
The model file names no subsystems; reactions are grouped by the subsystem or pathway that their identifiers have in BiGG, VMH, KEGG or MetaCyc, so a group may be only a fragment of its pathway.

1. Aspartate-semialdehyde dehydrogenase (ASAD), EC 1.2.1.11
   L-Aspartate 4-semialdehyde + NADP+ + Phosphate <-> 4-Phospho-L-aspartate + H+ + NADPH  (cytosol)
   Genes: WP_013820592.1

2. Aspartate kinase (ASPK), EC 2.7.2.4
   L-Aspartate + ATP <-> 4-Phospho-L-aspartate + ADP  (cytosol)
   Genes: WP_013817476.1

3. L-allo-threonine dehydrogenase (ATHRDHr), EC 1.1.1.381
   L-Allo-threonine + NADP+ <-> L-2-Amino-3-oxobutanoate + H+ + NADPH  (cytosol)
   Genes: WP_013817107.1

4. Dihydrodipicolinate synthase (DHDPS)
   L-Aspartate 4-semialdehyde + Pyruvate -> 2,3-Dihydrodipicolinate + H+ + 2 H2O  (cytosol)
   Genes: WP_013819446.1

5. Dihydrodipicolinate reductase (NADPH) (DHDPRy), EC 1.3.1.26
   2,3-Dihydrodipicolinate + H+ + NADPH -> NADP+ + 2,3,4,5-Tetrahydrodipicolinate  (cytosol)
   Genes: WP_013819896.1

6. Tetrahydrodipicolinate succinylase (THDPS), EC 2.3.1.117
   H2O + Succinyl-CoA + 2,3,4,5-Tetrahydrodipicolinate -> CoA + N-Succinyl-2-L-amino-6-oxoheptanedioate  (cytosol)
   Genes: WP_013817130.1 or WP_013820661.1

7. Succinyldiaminopimelate transaminase (SDPTA), EC 2.6.1.17
   2-Oxoglutarate + N-Succinyl-LL-2,6-diaminoheptanedioate <-> L-Glutamate + N-Succinyl-2-L-amino-6-oxoheptanedioate  (cytosol)
   Genes: WP_013820662.1

8. Succinyl-diaminopimelate desuccinylase (SDPDS), EC 3.5.1.18
   H2O + N-Succinyl-LL-2,6-diaminoheptanedioate -> LL-2,6-Diaminoheptanedioate + Succinate  (cytosol)
   Genes: WP_013819919.1

9. Diaminopimelate epimerase (DAPE), EC 5.1.1.7
   LL-2,6-Diaminoheptanedioate <-> Meso-2,6-Diaminoheptanedioate  (cytosol)
   Genes: WP_013817088.1

10. Diaminopimelate decarboxylase (DAPDC), EC 4.1.1.20
   Meso-2,6-Diaminoheptanedioate + H+ -> CO2 + L-Lysine  (cytosol)
   Genes: WP_013817087.1 or WP_013819994.1

11. Threonine synthase (THRS), EC 4.2.3.1
   H2O + O-Phospho-L-homoserine -> Phosphate + L-Threonine  (cytosol)
   Genes: WP_013819451.1

Genes: WP_013820592.1, WP_013817476.1, WP_013817107.1, WP_013817087.1, WP_013819994.1, WP_013817088.1, WP_013819896.1, WP_013819446.1, WP_013819919.1, WP_013820662.1, WP_013817130.1, WP_013820661.1, WP_013819451.1